L-valine biosynthesis in Photorhabdus hindustanensis

Class: Amino-acid biosynthesis. Proteins placed by automatic annotation (unreviewed entries).

Sub-pathway: L-valine from pyruvate
Step 1 of 4: acetolactate synthase (EC 2.2.1.6). Genes: C6H66_18000 (A0A2S8PXQ7), C6H66_04545 (A0A2S8Q6H5), C6H66_18005 (A0A2S8R3U7)
  2 pyruvate + H(+) = (2S)-2-acetolactate + CO2 [RHEA:25249]
Step 2 of 4: ketol-acid reductoisomerase (NADP(+)) (EC 1.1.1.86); ketol-acid reductoisomerase [NAD(P)(+)] (EC 1.1.1.383). Genes: ilvC (C6H66_04630, A0A2S8Q6I5)
  (2R)-2,3-dihydroxy-3-methylbutanoate + NADP(+) = (2S)-2-acetolactate + NADPH + H(+) [RHEA:22068]
  (2R,3R)-2,3-dihydroxy-3-methylpentanoate + NADP(+) = (S)-2-ethyl-2-hydroxy-3-oxobutanoate + NADPH + H(+) [RHEA:13493]
Step 3 of 4: dihydroxy-acid dehydratase (EC 4.2.1.9). Genes: ilvD (C6H66_04560, A0A2S8Q6N1)
  (2R)-2,3-dihydroxy-3-methylbutanoate = 3-methyl-2-oxobutanoate + H2O [RHEA:24809]
  (2R,3R)-2,3-dihydroxy-3-methylpentanoate = (S)-3-methyl-2-oxopentanoate + H2O [RHEA:27694]
Step 4 of 4: branched-chain-amino-acid transaminase (EC 2.6.1.42). Genes: ilvE (C6H66_04555, A0A2S8Q6J1)
  L-valine + 2-oxoglutarate = 3-methyl-2-oxobutanoate + L-glutamate [RHEA:24813]
  L-leucine + 2-oxoglutarate = 4-methyl-2-oxopentanoate + L-glutamate [RHEA:18321]
  L-isoleucine + 2-oxoglutarate = (S)-3-methyl-2-oxopentanoate + L-glutamate [RHEA:24801]
Step 4 of 4: branched-chain-amino-acid transaminase (EC 2.6.1.42). Genes: ilvE (C6H66_08080, A0A2S8Q406)
  L-valine + 2-oxoglutarate = 3-methyl-2-oxobutanoate + L-glutamate [RHEA:24813]
  L-isoleucine + 2-oxoglutarate = (S)-3-methyl-2-oxopentanoate + L-glutamate [RHEA:24801]
  L-leucine + 2-oxoglutarate = 4-methyl-2-oxopentanoate + L-glutamate [RHEA:18321]
